Organism: Beta vulgaris
Source: MapMan bin assignment (PLAZA 5.0)

Genes assigned to this bin (11):
EL10Ac6g15499, EL10Ac9g21098, EL10As13g24048, EL10Ac7g17777, EL10Ac8g18727, EL10Ac4g10311, EL10Ac4g08270, EL10Ac3g05095, EL10Ac4g08276, EL10Ac1g00449, EL10Ac4g10310

MapMan bin: Chromatin organisation > chromatin structure > DNA wrapping > histone (H3)
Identifier: 12.1.1.3
Parent bin: Chromatin organisation > chromatin structure > DNA wrapping
